Organism: Manihot esculenta
Source: MapMan bin assignment (MapMan store resource 540)

SAM-dependent carboxyl methyltransferase (1):
LOC110614876

Jasmonoyl-amino synthetase (2):
LOC110614736, LOC110615559

Jasmonoyl-amino carboxylase (2):
- LOC110613283 (cytochrome P450 94C1)
- LOC110626190 (cytochrome P450 94C1)

Jasmonoyl-amino hydroxylase (3):
LOC110605550, LOC110616961, LOC110631223

Oxidase (4):
LOC110621746, LOC110622714, LOC110618790, LOC110624125

MapMan bin: Phytohormone action > jasmonic acid > conjugation and degradation
Identifier: 11.7.3
Parent bin: Phytohormone action > jasmonic acid
Child terms with annotated genes: Phytohormone action > jasmonic acid > conjugation and degradation > SAM-dependent carboxyl methyltransferase (JMT) (1); Phytohormone action > jasmonic acid > conjugation and degradation > jasmonoyl-amino acid synthetase (JAR1) (2); Phytohormone action > jasmonic acid > conjugation and degradation > jasmonoyl-amino acid carboxylase (CYP94C) (2); Phytohormone action > jasmonic acid > conjugation and degradation > jasmonoyl-amino acid hydroxylase (CYP94B) (3); Phytohormone action > jasmonic acid > conjugation and degradation > jasmonic acid oxidase (JOX/JAO) (4)
